One subsystem of KBase model GCF_000196235.1, a genome-scale metabolic model of Arthrobacter sp. FB24: 6 reactions and 8 genes.
The model file names no subsystems; reactions are grouped by the subsystem or pathway that their identifiers have in BiGG, VMH, KEGG or MetaCyc, so a group may be only a fragment of its pathway.

reaction | equation | compartment | EC | gene rule | PMID
Biotin synthase | S-Adenosyl-L-methionine + S + Dethiobiotin → L-Methionine + H+ + BIOT + 5'-Deoxyadenosine | cytosol | 2.8.1.6 | ARTH_RS04480 | -
2C-methyl-D-erythritol 2,4 cyclodiphosphate dehydratase | NADH + H+ + 2-C-methyl-D-erythritol2-4-cyclodiphosphate → H2O + NAD + 1-Hydroxy-2-methyl-2-butenyl 4-diphosphate | cytosol | - | ARTH_RS07130 | -
protoporphyrinogen oxidase (anaerobic) | 3 Fumarate + ProtoporphyrinogenIX ⇌ 3 Succinate + Protoporphyrin | cytosol | 1.3.3.4 | ARTH_RS18265 | -
thiazole phosphate synthesis | ATP + L-Tyrosine + L-Cysteine + 1-deoxy-D-xylulose5-phosphate → H2O + CO2 + PPi + AMP + L-Alanine + 2 H+ + 4-Methyl-5--2-phosphoethyl-thiazole + 4-Hydroxy-benzylalcohol | cytosol | - | ARTH_RS13490 and ARTH_RS14120 and ARTH_RS12990 and ARTH_RS14095 and ARTH_RS13855 | -
4-amino-2-methyl-5-phosphomethylpyrimidine synthetase | H2O + NAD + AIR → NADH + 2 Formate + 4 H+ + 4-Amino-5-phosphomethyl-2-methylpyrimidine | cytosol | - | - | -
S-adenosylmethione:2-demethylmenaquinone methyltransferase | S-Adenosyl-L-methionine + 2-Demethylmenaquinone 8 → S-Adenosyl-homocysteine + H+ + Menaquinone 8 | cytosol | - | - | -

Subsystem: Cofactor and Prosthetic Group Biosynthesis